Six1
Organism: Mus musculus (translated from human by orthology)
Identifier: Q62231
Protein name: Homeobox protein SIX1

Regulation collected from pathway and interaction resources:
Foxi1 (Forkhead box protein I1) activates Six1 [SPIKE; PMID 17035528]
Ar (Androgen receptor) regulates transcription of Six1 [HTRIdb; PMID 20610535]
Binding partners, no direction known: Ccdc85b [HPRD, SPIKE; PMID 16189514]; Eya2 [DIP, HINT, HPRD, HuRI, IntAct, SPIKE; PMID 23435380, 10906137, 19497856, 20211142, 21516116, 16189514]; Eya4 [HPRD, SPIKE; PMID 15492887]; H2ap [HINT, HuRI, IntAct; PMID 33961781, 32296183]; Mdfi [HPRD, InnateDB, SPIKE; PMID 16189514, 16713569]; Tle1 [HPRD, SPIKE; PMID 12441302, 16189514]; Tle5 [HINT, HPRD, HuRI, InnateDB, IntAct, SPIKE; PMID 12441302, 25910212, 25416956, 32296183, 16713569]